Organism: Oryza alta
Source: MapMan bin assignment (PLAZA 5.0)

Catalytic component NAA20 (1):
GWHGAZTO076097

Auxiliary component NAA25 (2):
GWHGAZTO034259, GWHGAZTO083169

MapMan bin: Protein modification > acetylation > NatB N-terminal acetylase complex
Identifier: 18.2.2
Parent bin: Protein modification > acetylation
Child terms with annotated genes: Protein modification > acetylation > NatB N-terminal acetylase complex > catalytic component NAA20 (1); Protein modification > acetylation > NatB N-terminal acetylase complex > auxiliary component NAA25 (2)
